Organism: Rattus norvegicus (translated from human by orthology)
Evidence: text mining, prediction, high-throughput screens or automatic expansion of pathway diagrams; not curated as such by hand

Text-mined or predicted regulation:
1. Phosphorylation at Ser808 by A6J4J4 [KEA; PMID 17570479]; Prkdc [KEA; PMID 17570479]; Rps6ka3 [KEA; PMID 17570479]

Target: Cftr
Identifier: P34158
Protein name: Cystic fibrosis transmembrane conductance regulator